A KEGG organism pathway
Organism: Clavispora lusitaniae CBS 6936 (Eukaryotes > Fungi > Ascomycetes > Pichiomycetes)
The steps and any description are KEGG's general ones. This genome's genes are matched to them by orthology.

Genes:
- A9F13_35g00077: 18S ribosomal RNA [K01979]
- A9F13_35g00099: 26S ribosomal RNA [K01982]
- A9F13_02g02332: 5.8S ribosomal RNA [K01986]
- A9F13_35g00088: 5.8S ribosomal RNA [K01986]
- rns (16792587): small subunit ribosomal RNA [K26193]
- rnl (16792606): large subunit ribosomal RNA [K26194]
- A9F13_07g01617: putative 40S ribosomal protein [K02998]
- A9F13_10g02123: putative ribosomal 40S subunit protein [K02981]
- A9F13_12g02079: putative ribosomal 40S subunit protein [K02985]
- A9F13_06g02915: putative 40S ribosomal protein [K02984]
- A9F13_10g02475: putative 40S ribosomal protein [K02984]
- A9F13_03g00682: putative ribosomal 40S subunit protein [K02989]
- A9F13_04g01716: putative 40S ribosomal protein [K02991]
- A9F13_07g00297: putative ribosomal 40S subunit protein [K02993]
- A9F13_19g00748: putative 40S ribosomal protein [K02995]
- A9F13_23g00077: putative ribosomal 40S subunit protein [K02997]
- A9F13_11g02343: putative ribosomal 40S subunit protein [K02947]
- A9F13_06g00726: putative ribosomal 40S subunit protein [K02949]
- A9F13_14g00374: putative 40S ribosomal protein [K02951]
- A9F13_01g04664: putative ribosomal 40S subunit protein [K02953]
- A9F13_01g06116: putative ribosomal 40S subunit protein [K02955]
- A9F13_12g00231: putative ribosomal 40S subunit protein [K02958]
- A9F13_01g06127: putative 40S ribosomal protein [K02957]
- A9F13_20g00264: putative 40S ribosomal protein [K02957]
- A9F13_04g00363: putative 40S ribosomal protein [K02960]
- A9F13_02g03619: putative ribosomal 40S subunit protein [K02962]
- A9F13_04g00605: putative ribosomal 40S subunit protein [K02964]
- A9F13_12g01463: putative ribosomal 40S subunit protein [K02966]
- A9F13_26g00660: putative ribosomal 40S subunit protein [K02969]
- A9F13_01g08536: putative ribosomal 40S subunit protein [K02973]
- A9F13_25g00319: putative 40S ribosomal protein [K02974]
- A9F13_26g00132: putative ribosomal 40S subunit protein [K02975]
- A9F13_12g01089: putative 40S ribosomal protein [K02976]
- A9F13_01g08349: putative 40S ribosomal protein [K02978]
- A9F13_06g03036: putative 40S ribosomal protein [K02978]
- A9F13_01g05808: putative ubiquitin-ribosomal 40S subunit protein S31 fusion protein [K02977]
- A9F13_04g00792: putative ribosomal 40S subunit protein [K02979]
- A9F13_05g03069: hypothetical protein [K02983]
- A9F13_05g02893: putative guanine nucleotide-binding protein subunit [K14753]
- A9F13_23g00594: putative mitochondrial 37S ribosomal protein [K02967]
- A9F13_01g01980: putative mitochondrial 37S ribosomal protein [K02986]
- A9F13_08g00308: putative mitochondrial 37S ribosomal protein [K02988]
- A9F13_07g01507: putative mitochondrial 37S ribosomal protein [K02990]
- A9F13_17g00198: putative mitochondrial 37S ribosomal protein [K02992]
- A9F13_20g00550: putative mitochondrial 37S ribosomal protein [K02994]
- A9F13_11g00836: putative 37S ribosomal protein [K02996]
- A9F13_01g04774: putative 37S ribosomal protein [K02946]
- A9F13_06g03520: putative mitochondrial 37S ribosomal protein [K02948]
- A9F13_01g04147: putative mitochondrial 37S ribosomal protein [K02950]
- A9F13_07g02244: putative mitochondrial 37S ribosomal protein [K02952]
- A9F13_07g01144: putative mitochondrial 37S ribosomal protein [K02954]
- A9F13_08g02332: putative mitochondrial 37S ribosomal protein [K02956]
- A9F13_04g02453: putative mitochondrial 37S ribosomal protein [K02959]
- A9F13_08g00627: putative mitochondrial 37S ribosomal protein [K02961]
- A9F13_06g02266: putative mitochondrial 37S ribosomal protein [K02963]
- A9F13_33g00121: putative mitochondrial 37S ribosomal protein [K02965]
- A9F13_05g03366: putative 37S ribosomal protein [K17402]
- A9F13_01g03344: putative mitochondrial 37S ribosomal protein [K17408]
- A9F13_06g02453: putative mitochondrial 37S ribosomal protein [K17411]
- A9F13_01g05731: putative mitochondrial 37S ribosomal protein [K17413]
- A9F13_06g00594: putative 37S ribosomal protein [K27290]
- A9F13_03g00308: putative mitochondrial 37S ribosomal protein [K17415]
- A9F13_16g00231: putative mitochondrial 37S ribosomal protein [K17417]
- A9F13_12g01573: putative 60S ribosomal protein [K02925]
- A9F13_04g01078: putative ribosomal 60S subunit protein [K02930]
- A9F13_24g00759: putative ribosomal 60S subunit protein [K02932]
- A9F13_10g02453: putative 60S ribosomal protein [K02934]
- A9F13_08g02783: putative 60S ribosomal protein [K02937]
- A9F13_14g01232: putative ribosome biogenesis protein [K02937]
- A9F13_07g03773: putative 60S ribosomal protein [K02936]
- A9F13_13g02112: putative ribosomal 60S subunit protein [K02936]
- A9F13_04g03091: putative ribosomal 60S subunit protein [K02940]
- A9F13_07g02288: putative ribosomal 60S subunit protein [K02866]
- A9F13_02g02618: putative ribosomal protein [K02865]
- A9F13_13g00495: putative ribosomal 60S subunit protein [K02868]
- A9F13_07g01738: putative ribosomal 60S subunit protein [K02870]
- A9F13_04g00374: putative 60S ribosomal protein [K02873]
- A9F13_01g07436: putative ribosomal 60S subunit protein [K02872]
- A9F13_02g00550: putative ribosomal 60S subunit protein [K02875]
- A9F13_01g04477: putative ribosomal protein [K02877]
- A9F13_07g02596: putative 60S ribosomal protein [K02880]
- A9F13_12g01485: putative ribosomal 60S subunit protein [K02883]
- A9F13_02g01815: putative 60S ribosomal protein [K02882]
- A9F13_11g01155: putative ribosomal protein [K02885]
- A9F13_01g04829: putative ribosomal 60S subunit protein [K02891]
- A9F13_01g03520: putative ribosomal 60S subunit protein [K02894]
- A9F13_06g03498: putative ribosomal 60S subunit protein [K02893]
- A9F13_09g02299: putative 60S ribosomal protein [K02896]
- A9F13_21g00935: putative ribosome biogenesis protein [K02896]
- A9F13_13g01529: putative ribosomal 60S subunit protein [K02898]
- A9F13_11g00704: putative ribosomal 60S subunit protein [K02901]
- A9F13_01g03047: putative ribosomal 60S subunit protein [K02900]
- A9F13_07g03784: putative ribosomal 60S subunit protein [K02905]
- A9F13_09g02310: putative ribosomal 60S subunit protein [K02908]
- A9F13_20g00803: putative ribosomal 60S subunit protein [K02910]
- A9F13_01g02200: putative ribosomal 60S subunit protein [K02912]
- A9F13_04g00781: putative ribosomal 60S subunit protein [K02915]
- A9F13_06g02365: putative ribosomal 60S subunit protein [K02915]
- A9F13_02g03333: putative ribosomal 60S subunit protein [K02918]
- A9F13_09g01298: putative ribosomal 60S subunit protein [K02917]
- A9F13_04g02277: putative 60S ribosomal protein [K02920]
- A9F13_02g01441: putative 60S ribosomal protein [K02922]
- A9F13_02g03971: putative ribosomal 60S subunit protein [K02921]
- A9F13_09g01837: putative 60S ribosomal protein [K02929]
- A9F13_04g02475: putative 60S acidic ribosomal protein [K02941]
- A9F13_04g00385: putative 60S acidic ribosomal protein [K02942]
- A9F13_14g01518: putative ribosomal protein [K02942]
- A9F13_10g02002: putative ribosomal protein [K02943]
- A9F13_12g00220: putative ribosomal protein [K02943]
- A9F13_17g01144: putative ribosomal protein [K02863]
- A9F13_15g00341: putative mitochondrial 54S ribosomal protein RML2 [K02886]
- A9F13_04g01606: putative mitochondrial 54S ribosomal protein [K02906]
- A9F13_04g00616: putative mitochondrial 54S ribosomal protein [K02926]
- A9F13_11g01562: putative mitochondrial 54S ribosomal protein [K02931]
- A9F13_04g01617: putative mitochondrial 54S ribosomal protein [K02933]
- A9F13_01g00594: putative mitochondrial 54S ribosomal protein [K02864]
- A9F13_29g00319: putative mitochondrial 54S ribosomal protein [K02867]
- A9F13_05g01375: putative mitochondrial nucleoid protein [K02935]
- A9F13_01g05324: putative mitochondrial 54S ribosomal protein [K02871]
- A9F13_10g01936: putative mitochondrial 54S ribosomal protein [K02876]
- A9F13_05g01111: putative mitochondrial 54S ribosomal protein [K02884]
- A9F13_04g02178: putative mitochondrial 54S ribosomal protein [K02888]
- A9F13_01g05302: putative mitochondrial 54S ribosomal protein [K02892]
- A9F13_01g04378: putative mitochondrial 54S ribosomal protein [K02895]
- A9F13_14g01408: putative 54S ribosomal protein [K02899]
- A9F13_04g02255: putative mitochondrial 54S ribosomal protein [K02902]
- A9F13_07g02057: putative mitochondrial 54S ribosomal protein [K02907]
- A9F13_22g00385: putative mitochondrial 54S ribosomal protein [K02911]
- A9F13_06g00374: putative mitochondrial 54S ribosomal protein [K02913]
- A9F13_01g07755: putative mitochondrial 54S ribosomal protein [K02914]
- A9F13_04g02288: putative ribosomal protein [K02919]
- A9F13_01g02343: putative mitochondrial 54S ribosomal protein [K17421]
- A9F13_20g00330: putative mitochondrial 54S ribosomal protein [K17422]
- A9F13_05g00308: putative 54S ribosomal protein [K17424]
- A9F13_10g01485: putative mitochondrial 54S ribosomal protein [K17427]
- A9F13_06g03344: putative 54S ribosomal protein [K17428]
- A9F13_01g01133: putative mitochondrial 54S ribosomal protein [K17434]
- A9F13_07g00869: putative mitochondrial 54S ribosomal protein [K17435]
- A9F13_12g00286: putative mitochondrial 54S ribosomal protein [K17437]
- A9F13_01g07106: putative mitochondrial 54S ribosomal protein [K17438]
- A9F13_23g00231: putative mitochondrial 54S ribosomal protein [K17439]
- A9F13_01g08734: putative mitochondrial 54S ribosomal protein [K17440]

Name of this pathway: Ribosome - Clavispora lusitaniae CBS 6936
KEGG pathway clus03010
Class: Genetic Information Processing > Translation
